# One carbon pool by folate - Artibeus jamaicensis (Jamaican fruit-eating bat)
KEGG pathway ajm00670
Organism: Artibeus jamaicensis (Jamaican fruit-eating bat) (Eukaryotes > Animals > Mammals > Chiroptera)
Genes are placed on KEGG's reference pathway by orthology. The organism may not use every step.
Class: Metabolism > Metabolism of cofactors and vitamins

[C1-unit interconversion, eukaryotes (module M00141, complete in this genome)]
1. Tetrahydrofolate <=> 5,10-Methylenetetrahydrofolate. 5,10-Methylenetetrahydrofolate + Glycine + H2O <=> Tetrahydrofolate + L-Serine (R00945, EC 2.1.2.1). Catalysed by glycine hydroxymethyltransferase: SHMT2 (119035676), 119059459, SHMT1 (119062240).
2. 5,10-Methylenetetrahydrofolate <=> 5,10-Methenyltetrahydrofolate. 5,10-Methylenetetrahydrofolate + NADP+ <=> 5,10-Methenyltetrahydrofolate + NADPH (R01220, EC 1.5.1.5). Catalysed by methylenetetrahydrofolate dehydrogenase (NADP+) / methenyltetrahydrofolate cyclohydrolase / formyltetrahydrofolate synthetase: MTHFD1 (119034794). Alternatively: 5,10-Methylenetetrahydrofolate + NAD+ <=> 5,10-Methenyltetrahydrofolate + NADH (R01218, EC 1.5.1.15). Catalysed by methylenetetrahydrofolate dehydrogenase(NAD+) / 5,10-methenyltetrahydrofolate cyclohydrolase: MTHFD2 (119038407), MTHFD2L (119052831).
3. 5,10-Methenyltetrahydrofolate <=> 10-Formyltetrahydrofolate. 5,10-Methenyltetrahydrofolate + H2O <=> 10-Formyltetrahydrofolate + H+ (R01655, EC 3.5.4.9). Catalysed by methylenetetrahydrofolate dehydrogenase (NADP+) / methenyltetrahydrofolate cyclohydrolase / formyltetrahydrofolate synthetase: MTHFD1; methylenetetrahydrofolate dehydrogenase(NAD+) / 5,10-methenyltetrahydrofolate cyclohydrolase: MTHFD2, MTHFD2L.
4. 10-Formyltetrahydrofolate <=> Tetrahydrofolate. Tetrahydrofolate + Formate + ATP <=> ADP + Orthophosphate + 10-Formyltetrahydrofolate (R00943, EC 6.3.4.3). Catalysed by methylenetetrahydrofolate dehydrogenase (NADP+) / methenyltetrahydrofolate cyclohydrolase / formyltetrahydrofolate synthetase: MTHFD1; monofunctional C1-tetrahydrofolate synthase, mitochondrial: MTHFD1L (119057903).

[Methionine degradation (module M00035, complete in this genome)]
1. L-Methionine => S-Adenosyl-L-methionine. Orthophosphate + Diphosphate + S-Adenosyl-L-methionine <=> ATP + L-Methionine + H2O (R00177, EC 2.5.1.6). Catalysed by S-adenosylmethionine synthetase: MAT2A (119059882), MAT1A (119064184), MAT2B (119065803).
2. S-Adenosyl-L-methionine => S-Adenosyl-L-homocysteine. S-Adenosyl-L-methionine + DNA cytosine <=> S-Adenosyl-L-homocysteine + 5-Methylcytosine in DNA (R04858, EC 2.1.1.37). Catalysed by DNA (cytosine-5)-methyltransferase 1: DNMT1 (119037080); DNA (cytosine-5)-methyltransferase 3: DNMT3A (119050436).
3. S-Adenosyl-L-homocysteine => L-Homocysteine. S-Adenosyl-L-homocysteine + H2O <=> Adenosine + L-Homocysteine (R00192, EC 3.13.2.1). Catalysed by adenosylhomocysteinase: 119050117, AHCYL1 (119054517), AHCY (119063266), AHCYL2 (119064237).
4. L-Serine + L-Homocysteine => L-Cystathionine. L-Serine + L-Homocysteine <=> L-Cystathionine + H2O (R01290, EC 4.2.1.22). Catalysed by cystathionine beta-synthase: CBS (119048800).

[Betaine biosynthesis, choline => betaine (module M00555, complete in this genome)]
1. Choline => Betaine aldehyde. Choline + Acceptor <=> Betaine aldehyde + Reduced acceptor (R01025, EC 1.1.99.1). Catalysed by choline dehydrogenase: CHDH (119041389).
2. Betaine aldehyde => Betaine. Betaine aldehyde + NAD+ + H2O <=> Betaine + NADH + 2 H+ (R02565, EC 1.2.1.8). Catalysed by betaine-aldehyde dehydrogenase: 119041281; aldehyde dehydrogenase family 7 member A1: ALDH7A1 (119044019). Alternatively: Betaine aldehyde + NADP+ + H2O <=> Betaine + NADPH + 2 H+ (R02566, EC 1.2.1.8). Catalysed by betaine-aldehyde dehydrogenase: 119041281; aldehyde dehydrogenase family 7 member A1: ALDH7A1.

[Betaine metabolism, animals, betaine => glycine (module M00974, complete in this genome)]
1. Betaine => N,N-Dimethylglycine. Betaine + L-Homocysteine <=> N,N-Dimethylglycine + L-Methionine (R02821, EC 2.1.1.5). Catalysed by betaine-homocysteine S-methyltransferase: BHMT (119035984).
2. N,N-Dimethylglycine => Sarcosine. N,N-Dimethylglycine + Tetrahydrofolate + Electron-transferring flavoprotein <=> Sarcosine + 5,10-Methylenetetrahydrofolate + Reduced electron-transferring flavoprotein (R01565, EC 1.5.8.4). Catalysed by dimethylglycine dehydrogenase: DMGDH (119048139).
3. Sarcosine => Glycine. Sarcosine + Tetrahydrofolate + Electron-transferring flavoprotein <=> Glycine + 5,10-Methylenetetrahydrofolate + Reduced electron-transferring flavoprotein (R00611, EC 1.5.8.3). Catalysed by sarcosine dehydrogenase: SARDH (119036072).

[Further reactions]
* L-Cystathionine => L-Cysteine. L-Cystathionine + H2O <=> L-Cysteine + Ammonia + 2-Oxobutanoate (R01001, EC 4.4.1.1). Catalysed by cystathionine gamma-lyase: CTH (119045308).
* 5-Methyltetrahydrofolate <=> Tetrahydrofolate. 5-Methyltetrahydrofolate + L-Homocysteine <=> Tetrahydrofolate + L-Methionine (R00946, EC 2.1.1.13). Catalysed by 5-methyltetrahydrofolate--homocysteine methyltransferase: MTR (119065954).
* Tetrahydrofolate <=> 5,10-Methylenetetrahydrofolate. [Protein]-S8-aminomethyldihydrolipoyllysine + Tetrahydrofolate <=> Dihydrolipoylprotein + 5,10-Methylenetetrahydrofolate + Ammonia (R04125, EC 2.1.2.10). Catalysed by glycine cleavage system T protein (aminomethyltransferase): AMT (119036697), 119043857.
* 5,10-Methylenetetrahydrofolate => 5-Methyltetrahydrofolate. 5-Methyltetrahydrofolate + NADP+ <=> 5,10-Methylenetetrahydrofolate + NADPH + H+ (R01224, EC 1.5.1.53). Catalysed by methylenetetrahydrofolate reductase (NADPH): MTHFR (119064129).
* 5,10-Methylenetetrahydrofolate <=> Dihydrofolate. dUMP + 5,10-Methylenetetrahydrofolate <=> Dihydrofolate + dTMP (R02101, EC 2.1.1.45). Catalysed by thymidylate synthase: TYMS (119057682), 119057691.
* Dihydrofolate <=> Tetrahydrofolate. Tetrahydrofolate + NAD+ <=> Dihydrofolate + NADH + H+ (R00936, EC 1.5.1.3). Catalysed by dihydrofolate reductase: DHFR (119059583).
* Dihydrofolate <=> Tetrahydrofolate. Tetrahydrofolate + NADP+ <=> Dihydrofolate + NADPH + H+ (R00939, EC 1.5.1.3). Catalysed by dihydrofolate reductase: DHFR.
* 5,10-Methenyltetrahydrofolate => Folinic acid. Folinic acid <=> 5,10-Methenyltetrahydrofolate + H2O (R02300, EC 2.1.2.10). Catalysed by glycine cleavage system T protein (aminomethyltransferase): AMT, 119043857.
* Folinic acid => 5,10-Methenyltetrahydrofolate. ATP + Folinic acid + H+ <=> ADP + Orthophosphate + 5,10-Methenyltetrahydrofolate (R02301, EC 6.3.3.2). Catalysed by 5-formyltetrahydrofolate cyclo-ligase: MTHFS (119057242).
* 5,10-Methenyltetrahydrofolate <=> 5-Formiminotetrahydrofolate. 5-Formiminotetrahydrofolate + H+ <=> 5,10-Methenyltetrahydrofolate + Ammonia (R02302, EC 4.3.1.4). Catalysed by glutamate formiminotransferase / formiminotetrahydrofolate cyclodeaminase: FTCD (119058765).
* 5-Formiminotetrahydrofolate <=> Tetrahydrofolate. 5-Formiminotetrahydrofolate + L-Glutamate <=> Tetrahydrofolate + N-Formimino-L-glutamate (R02287, EC 2.1.2.5). Catalysed by glutamate formiminotransferase / formiminotetrahydrofolate cyclodeaminase: FTCD.
* 5,10-Methenyltetrahydrofolate => Tetrahydrofolate. 5'-Phosphoribosylglycinamide + 5,10-Methenyltetrahydrofolate + H2O <=> 5'-Phosphoribosyl-N-formylglycinamide + Tetrahydrofolate (R04326, EC 2.1.2.2). Catalysed by phosphoribosylamine--glycine ligase / phosphoribosylglycinamide formyltransferase / phosphoribosylformylglycinamidine cyclo-ligase: GART (119035718).
* Folinic acid => Tetrahydrofolate. Folinic acid + L-Glutamate <=> Tetrahydrofolate + N-Formyl-L-glutamate (R03189, EC 2.1.2.5). Catalysed by glutamate formiminotransferase / formiminotetrahydrofolate cyclodeaminase: FTCD.
* 10-Formyltetrahydrofolate => Tetrahydrofolate. 10-Formyltetrahydrofolate + NADP+ + H2O <=> Tetrahydrofolate + CO2 + NADPH + H+ (R00941, EC 1.5.1.6). Catalysed by formyltetrahydrofolate dehydrogenase: ALDH1L2 (119060456).
* 10-Formyltetrahydrofolate <=> Tetrahydrofolate. 10-Formyltetrahydrofolate + 5'-Phosphoribosylglycinamide <=> Tetrahydrofolate + 5'-Phosphoribosyl-N-formylglycinamide (R04325, EC 2.1.2.2). Catalysed by phosphoribosylamine--glycine ligase / phosphoribosylglycinamide formyltransferase / phosphoribosylformylglycinamidine cyclo-ligase: GART.
* 10-Formyltetrahydrofolate <=> Tetrahydrofolate. 10-Formyltetrahydrofolate + 1-(5'-Phosphoribosyl)-5-amino-4-imidazolecarboxamide <=> Tetrahydrofolate + 1-(5'-Phosphoribosyl)-5-formamido-4-imidazolecarboxamide (R04560, EC 2.1.2.3). Catalysed by phosphoribosylaminoimidazolecarboxamide formyltransferase / IMP cyclohydrolase: ATIC (119062563).
* Glycine + S-Adenosyl-L-methionine => Sarcosine + S-Adenosyl-L-homocysteine. S-Adenosyl-L-methionine + Glycine <=> S-Adenosyl-L-homocysteine + Sarcosine (R00367, EC 2.1.1.20). Catalysed by glycine N-methyltransferase: 119041338, GNMT (119056163).
* L-Homocysteine => L-Methionine. S-Methyl-L-methionine + L-Homocysteine <=> 2 L-Methionine (R11063, EC 2.1.1.10). Catalysed by homocysteine S-methyltransferase: BHMT2 (119035983), 119041118.
* Folate => Tetrahydrofolate. Tetrahydrofolate + 2 NAD+ <=> Folate + 2 NADH + 2 H+ (R00937, EC 1.5.1.3). Catalysed by dihydrofolate reductase: DHFR.
* Folate => Tetrahydrofolate. Tetrahydrofolate + 2 NADP+ <=> Folate + 2 NADPH + 2 H+ (R00940, EC 1.5.1.3). Catalysed by dihydrofolate reductase: DHFR.
* Folate <=> Dihydrofolate. Dihydrofolate + NAD+ <=> Folate + NADH + H+ (R02235, EC 1.5.1.3). Catalysed by dihydrofolate reductase: DHFR.
* Folate <=> Dihydrofolate. Dihydrofolate + NADP+ <=> Folate + NADPH + H+ (R02236, EC 1.5.1.3). Catalysed by dihydrofolate reductase: DHFR.

[Other genes on the map]
* 119040238: glycine dehydrogenase (decarboxylating) A, mitochondrial-like [K00281; EC 1.4.4.2]
* GLDC (119057834): glycine dehydrogenase (decarboxylating), mitochondrial isoform X1 [K00281; EC 1.4.4.2]
* DLD (119054882): dihydrolipoyl dehydrogenase, mitochondrial isoform X1 [K00382; EC 1.8.1.4]
* GCSH (119049224): glycine cleavage system H protein, mitochondrial [K02437]

[Modules complete in this genome]
* Methionine degradation (M00035)
* C1-unit interconversion, eukaryotes (M00141)
* Cysteine biosynthesis, homocysteine + serine => cysteine (M00338)
* Betaine biosynthesis, choline => betaine (M00555)
* Glycine cleavage system (M00621)
* Betaine metabolism, animals, betaine => glycine (M00974)
